EMBL GEMs Fervidobacterium nodosum Rt17 B1: Cell Envelope Biosynthesis
Organism: Fervidobacterium nodosum Rt17 B1
61 reactions and 16 genes.
The model file names no subsystems; reactions are grouped by the subsystem or pathway that their identifiers have in BiGG, VMH, KEGG or MetaCyc, so a group may be only a fragment of its pathway.

1. 3-oxoacyl-[acyl-carrier-protein] reductase (n-C4:0), EC 1.1.1.100
   Acetoacetyl-ACP + H+ + NADPH ⇌ (3R)-3-Hydroxyacyl-[acyl-carrier protein] + NADP+  (cytosol)
   Genes: WP_011993705.1 or WP_011993935.1 or WP_011994311.1

2. 3-hydroxyacyl-[acyl-carrier-protein] dehydratase (n-C4:0), EC 4.2.1.58
   (3R)-3-Hydroxyacyl-[acyl-carrier protein] → But-2-enoyl-[acyl-carrier protein] + H2O  (cytosol)

3. Enoyl-[acyl-carrier-protein] reductase (NADPH) (n-C4:0), EC 2.3.1.86
   But-2-enoyl-[acyl-carrier protein] + H+ + NADPH → Butyryl-ACP (n-C4:0ACP) + NADP+  (cytosol)

4. 3-oxoacyl-[acyl-carrier-protein] synthase (n-C6:0), EC 2.3.1.86
   Butyryl-ACP (n-C4:0ACP) + H+ + Malonyl-[acyl-carrier protein] → 3-Oxohexanoyl-[acyl-carrier protein] + Acyl carrier protein + CO2  (cytosol)
   Genes: WP_011993716.1

5. 3-oxoacyl-[acyl-carrier-protein] reductase (n-C6:0), EC 2.3.1.86
   3-Oxohexanoyl-[acyl-carrier protein] + H+ + NADPH ⇌ (R)-3-Hydroxyhexanoyl-[acyl-carrier protein] + NADP+  (cytosol)
   Genes: WP_011993705.1 or WP_011993935.1 or WP_011994311.1

6. 3-hydroxyacyl-[acyl-carrier-protein] dehydratase (n-C6:0), EC 4.2.1.59
   (R)-3-Hydroxyhexanoyl-[acyl-carrier protein] → H2O + Trans-Hex-2-enoyl-[acyl-carrier protein]  (cytosol)

7. Enoyl-[acyl-carrier-protein] reductase (NADPH) (n-C6:0), EC 2.3.1.86
   H+ + NADPH + Trans-Hex-2-enoyl-[acyl-carrier protein] → Hexanoyl-ACP (n-C6:0ACP) + NADP+  (cytosol)

8. 3-oxoacyl-[acyl-carrier-protein] synthase (n-C8:0), EC 2.3.1.86
   H+ + Hexanoyl-ACP (n-C6:0ACP) + Malonyl-[acyl-carrier protein] → 3-Oxooctanoyl-[acyl-carrier protein] + Acyl carrier protein + CO2  (cytosol)
   Genes: WP_011993716.1

9. 3-oxoacyl-[acyl-carrier-protein] reductase (n-C8:0), EC 2.3.1.86
   3-Oxooctanoyl-[acyl-carrier protein] + H+ + NADPH ⇌ (R)-3-Hydroxyoctanoyl-[acyl-carrier protein] + NADP+  (cytosol)
   Genes: WP_011993705.1 or WP_011993935.1 or WP_011994311.1

10. Acyl-[acyl-carrier-protein] synthetase (n-C14:0), EC 6.2.1.20
   Acyl carrier protein + ATP + Tetradecanoate (n-C14:0) → AMP + Myristoyl-ACP (n-C14:0ACP) + Diphosphate  (cytosol)

11. Acyl-[acyl-carrier-protein] synthetase  (n-C14:1), EC 6.2.1.20
   Acyl carrier protein + ATP + Tetradecenoate (n-C14:1) → AMP + Diphosphate + Cis-tetradec-7-enoyl-[acyl-carrier protein] (n-C14:1)  (cytosol)

12. 3-oxoacyl-[acyl-carrier-protein] synthase (n-C16:1), EC 2.3.1.41
   H+ + Malonyl-[acyl-carrier protein] + Cis-tetradec-7-enoyl-[acyl-carrier protein] (n-C14:1) → 3-oxo-cis-palm-9-eoyl-[acyl-carrier protein] + Acyl carrier protein + CO2  (cytosol)
   Genes: WP_011993716.1

13. 3-oxoacyl-[acyl-carrier-protein] reductase (n-C16:1), EC 1.1.1.100
   3-oxo-cis-palm-9-eoyl-[acyl-carrier protein] + H+ + NADPH → (R)-3-hydroxy-cis-palm-9-eoyl-[acyl-carrier protein] + NADP+  (cytosol)
   Genes: WP_011993705.1 or WP_011993935.1 or WP_011994311.1

14. 3-hydroxyacyl-[acyl-carrier-protein] dehydratase (n-C16:1), EC 4.2.1.61
   (R)-3-hydroxy-cis-palm-9-eoyl-[acyl-carrier protein] → H2O + Trans-3-cis-9-palmitoleoyl-[acyl-carrier protein]  (cytosol)

15. Enoyl-[acyl-carrier-protein] reductase (NADPH) (n-C16:1), EC 1.3.1.10
   H+ + NADPH + Trans-3-cis-9-palmitoleoyl-[acyl-carrier protein] → Cis-hexadec-9-enoyl-[acyl-carrier protein] (n-C16:1) + NADP+  (cytosol)

16. 3-oxoacyl-[acyl-carrier-protein] synthase (n-C18:1), EC 2.3.1.179
   H+ + Cis-hexadec-9-enoyl-[acyl-carrier protein] (n-C16:1) + Malonyl-[acyl-carrier protein] → 3-oxo-cis-vacc-11-enoyl-[acyl-carrier protein] + Acyl carrier protein + CO2  (cytosol)
   Genes: WP_011993716.1

17. 3-oxoacyl-[acyl-carrier-protein] reductase (n-C18:1), EC 1.1.1.100
   3-oxo-cis-vacc-11-enoyl-[acyl-carrier protein] + H+ + NADPH → (R)-3-hydroxy-cis-vacc-11-enoyl-[acyl-carrier protein] + NADP+  (cytosol)
   Genes: WP_011993705.1 or WP_011993935.1 or WP_011994311.1

18. 3-hydroxyacyl-[acyl-carrier-protein] dehydratase (n-C18:1), EC 4.2.1.61
   (R)-3-hydroxy-cis-vacc-11-enoyl-[acyl-carrier protein] → H2O + Trans-3-cis-11-vacceoyl-[acyl-carrier protein]  (cytosol)

19. Enoyl-[acyl-carrier-protein] reductase (NADPH) (n-C18:1), EC 1.3.1.10
   H+ + NADPH + Trans-3-cis-11-vacceoyl-[acyl-carrier protein] → NADP+ + Cis-octadec-11-enoyl-[acyl-carrier protein] (n-C18:1)  (cytosol)

20. Acyl-[acyl-carrier-protein] synthetase  (n-C16:0), EC 6.2.1.20
   Acyl carrier protein + ATP + Hexadecanoate (n-C16:0) → AMP + Palmitoyl-ACP (n-C16:0ACP) + Diphosphate  (cytosol)

21. Acyl-[acyl-carrier-protein] synthetase  (n-C16:1)
   Acyl carrier protein + ATP + Hexadecenoate (n-C16:1) → AMP + Cis-hexadec-9-enoyl-[acyl-carrier protein] (n-C16:1) + Diphosphate  (cytosol)

22. Acyl-[acyl-carrier-protein] synthetase  (n-C18:1)
   Acyl carrier protein + ATP + Octadecenoate (n-C18:1) → AMP + Cis-octadec-11-enoyl-[acyl-carrier protein] (n-C18:1) + Diphosphate  (cytosol)

23. Acyl-[acyl-carrier-protein] synthetase  (n-C18:0), EC 6.2.1.20
   Acyl carrier protein + ATP + Octadecanoate (n-C18:0) → AMP + Octadecanoyl-ACP (n-C18:0ACP) + Diphosphate  (cytosol)

24. Acyl-[acyl-carrier-protein] synthetase  (n-C12:0), EC 6.2.1.
   Acyl carrier protein + ATP + Dodecanoate (n-C12:0) → AMP + Dodecanoyl-ACP (n-C12:0ACP) + Diphosphate  (cytosol)

25. 3-oxoacyl-[acyl-carrier-protein] synthase (n-C14:0), EC 2.3.1.86
   Dodecanoyl-ACP (n-C12:0ACP) + H+ + Malonyl-[acyl-carrier protein] → 3-Oxotetradecanoyl-[acyl-carrier protein] + Acyl carrier protein + CO2  (cytosol)
   Genes: WP_011993716.1

26. 3-oxoacyl-[acyl-carrier-protein] reductase (n-C14:0), EC 2.3.1.86
   3-Oxotetradecanoyl-[acyl-carrier protein] + H+ + NADPH ⇌ (R)-3-Hydroxytetradecanoyl-[acyl-carrier protein] + NADP+  (cytosol)
   Genes: WP_011993705.1 or WP_011993935.1 or WP_011994311.1

27. Acyl-[acyl-carrier-protein] synthetase  (n-C8:0), EC 6.2.1.
   Acyl carrier protein + ATP + Octanoate (n-C8:0) → AMP + Octanoyl-ACP (n-C8:0ACP) + Diphosphate  (cytosol)

28. 3-oxoacyl-[acyl-carrier-protein] synthase (n-C10:0), EC 2.3.1.86
   H+ + Malonyl-[acyl-carrier protein] + Octanoyl-ACP (n-C8:0ACP) → 3-Oxodecanoyl-[acyl-carrier protein] + Acyl carrier protein + CO2  (cytosol)
   Genes: WP_011993716.1

29. 3-oxoacyl-[acyl-carrier-protein] reductase (n-C10:0), EC 2.3.1.86
   3-Oxodecanoyl-[acyl-carrier protein] + H+ + NADPH ⇌ (R)-3-Hydroxydecanoyl-[acyl-carrier protein] + NADP+  (cytosol)
   Genes: WP_011993705.1 or WP_011993935.1 or WP_011994311.1

30. 3-oxoacyl-[acyl-carrier-protein] synthase (n-C12:0), EC 2.3.1.86
   Decanoyl-ACP (n-C10:0ACP) + H+ + Malonyl-[acyl-carrier protein] → 3-Oxododecanoyl-[acyl-carrier protein] + Acyl carrier protein + CO2  (cytosol)
   Genes: WP_011993716.1

31. 3-oxoacyl-[acyl-carrier-protein] reductase (n-C12:0), EC 2.3.1.86
   3-Oxododecanoyl-[acyl-carrier protein] + H+ + NADPH ⇌ (R)-3-Hydroxydodecanoyl-[acyl-carrier protein] + NADP+  (cytosol)
   Genes: WP_011993705.1 or WP_011993935.1 or WP_011994311.1

32. D-alanine-D-alanine ligase (reversible), EC 6.3.2.4
   2 D-Alanine + ATP ⇌ ADP + D-Alanyl-D-alanine + H+ + Phosphate  (cytosol)
   Genes: WP_011994733.1

33. UDP-N-acetylmuramoyl-L-alanyl-D-glutamyl-meso-2,6-diaminopimeloyl-D-alanyl-D-alanine synthetase, EC 6.3.2.10
   D-Alanyl-D-alanine + ATP + UDP-N-acetylmuramoyl-L-alanyl-D-gamma-glutamyl-meso-2,6-diaminopimelate → ADP + H+ + Phosphate + UDP-N-acetylmuramoyl-L-alanyl-D-glutamyl-meso-2,6-diaminopimeloyl-D-alanyl-D-alanine  (cytosol)

34. Phospho-N-acetylmuramoyl-pentapeptide-transferase (meso-2,6-diaminopimelate), EC 2.7.8.13
   Undecaprenyl phosphate + UDP-N-acetylmuramoyl-L-alanyl-D-glutamyl-meso-2,6-diaminopimeloyl-D-alanyl-D-alanine → Undecaprenyl-diphospho-N-acetylmuramoyl-L-alanyl-D-glutamyl-meso-2,6-diaminopimeloyl-D-alanyl-D-alanine + UMP  (cytosol)

35. UDP-N-acetylglucosamine-N-acetylmuramyl-(pentapeptide)pyrophosphoryl-undecaprenol N-acetylglucosamine transferase, EC 2.4.1.227
   UDP-N-acetyl-D-glucosamine + Undecaprenyl-diphospho-N-acetylmuramoyl-L-alanyl-D-glutamyl-meso-2,6-diaminopimeloyl-D-alanyl-D-alanine → H+ + Undecaprenyl-diphospho-N-acetylmuramoyl-(N-acetylglucosamine)-L-ala-D-glu-meso-2,6-diaminopimeloyl-D-ala-D-ala + UDP  (cytosol)

36. Fatty-acid-CoA thioesterase (dodecanoate), EC 3.1.2.2
   Dodecanoyl-CoA (n-C12:0CoA) + H2O → CoA + Dodecanoate (n-C12:0) + H+  (cytosol)

37. Fatty-acid-CoA thioesterase (tetradecanoate), EC 3.1.2.2
   H2O + Tetradecanoyl-CoA (n-C14:0CoA) → CoA + H+ + Tetradecanoate (n-C14:0)  (cytosol)

38. Fatty-acid-CoA thioesterase (hexadecanoate), EC 3.1.2.22
   H2O + Palmitoyl-CoA (n-C16:0CoA) → CoA + H+ + Hexadecanoate (n-C16:0)  (cytosol)

39. Fatty-acid-CoA thioesterase (octadecanoate), EC 3.1.2.2
   H2O + Stearoyl-CoA (n-C18:0CoA) → CoA + H+ + Octadecanoate (n-C18:0)  (cytosol)

40. Fatty-acid-CoA thioesterase (hexanoate)
   H2O + Hexanoyl-CoA (n-C6:0CoA) → CoA + H+ + Hexanoate (n-C6:0)  (cytosol)

41. Fatty-acid-CoA thioesterase (octanoate)
   H2O + Octanoyl-CoA (n-C8:0CoA) → CoA + H+ + Octanoate (n-C8:0)  (cytosol)

42. Fatty-acid-CoA ligase (tetradecenoate transport via vectoral Co-A coupling)
   ATP [cytosol] + CoA [cytosol] + H+ [periplasm] + Tetradecenoate (n-C14:1) [periplasm] → AMP [cytosol] + H+ [cytosol] + Diphosphate [cytosol] + Tetradecenoyl-CoA (n-C14:1CoA) [cytosol]

43. Fatty-acid-CoA thioesterase (tetradecenoate)
   H2O + Tetradecenoyl-CoA (n-C14:1CoA) → CoA + H+ + Tetradecenoate (n-C14:1)  (cytosol)

44. Fatty-acid-CoA ligase (hexadecenoate transport via vectoral Co-A coupling)
   ATP [cytosol] + CoA [cytosol] + H+ [periplasm] + Hexadecenoate (n-C16:1) [periplasm] → AMP [cytosol] + H+ [cytosol] + Hexadecenoyl-CoA (n-C16:1CoA) [cytosol] + Diphosphate [cytosol]

45. Fatty-acid-CoA thioesterase (hexadecenoate)
   H2O + Hexadecenoyl-CoA (n-C16:1CoA) → CoA + H+ + Hexadecenoate (n-C16:1)  (cytosol)

46. Fatty-acid-CoA ligase (octadecenoate transport via vectoral Co-A coupling)
   ATP [cytosol] + CoA [cytosol] + H+ [periplasm] + Octadecenoate (n-C18:1) [periplasm] → AMP [cytosol] + H+ [cytosol] + Octadecenoyl-CoA (n-C18:1CoA) [cytosol] + Diphosphate [cytosol]

47. Glucosamine-1-phosphate N-acetyltransferase, EC 2.3.1.157
   Acetyl-CoA + D-Glucosamine 1-phosphate → N-Acetyl-D-glucosamine 1-phosphate + CoA + H+  (cytosol)
   Genes: WP_011993779.1

48. UDP-N-acetylglucosamine diphosphorylase, EC 2.7.7.23
   N-Acetyl-D-glucosamine 1-phosphate + H+ + UTP → Diphosphate + UDP-N-acetyl-D-glucosamine  (cytosol)
   Genes: WP_011993779.1

49. UDP-N-acetylglucosamine 1-carboxyvinyltransferase, EC 2.5.1.7
   Phosphoenolpyruvate + UDP-N-acetyl-D-glucosamine → Phosphate + UDP-N-acetyl-3-O-(1-carboxyvinyl)-D-glucosamine  (cytosol)
   Genes: WP_011994643.1

50. UDP-N-acetylenolpyruvoylglucosamine reductase, EC 1.3.1.98
   H+ + NADPH + UDP-N-acetyl-3-O-(1-carboxyvinyl)-D-glucosamine → NADP+ + UDP-N-acetylmuramate  (cytosol)
   Genes: WP_041257044.1

51. UDP-N-acetylmuramoyl-L-alanine synthetase, EC 6.3.2.8
   L-Alanine + ATP + UDP-N-acetylmuramate → ADP + H+ + Phosphate + UDP-N-acetylmuramoyl-L-alanine  (cytosol)
   Genes: WP_011994378.1

52. UDP-N-acetylmuramoyl-L-alanyl-D-glutamate synthetase, EC 6.3.2.9
   ATP + D-Glutamate + UDP-N-acetylmuramoyl-L-alanine → ADP + H+ + Phosphate + UDP-N-acetylmuramoyl-L-alanyl-D-glutamate  (cytosol)
   Genes: WP_011994854.1

53. UDP-N-acetylmuramoyl-L-alanyl-D-glutamyl-meso-2,6-diaminopimelate synthetase, EC 6.3.2.13
   Meso-2,6-Diaminoheptanedioate + ATP + UDP-N-acetylmuramoyl-L-alanyl-D-glutamate → ADP + H+ + Phosphate + UDP-N-acetylmuramoyl-L-alanyl-D-gamma-glutamyl-meso-2,6-diaminopimelate  (cytosol)

54. UTP-glucose-1-phosphate uridylyltransferase (irreversible), EC 2.7.7.9
   D-Glucose 1-phosphate + H+ + UTP → Diphosphate + UDPglucose  (cytosol)
   Genes: WP_041256973.1

55. UDPglucose 6-dehydrogenase, EC 1.1.1.22
   H2O + 2 NAD+ + UDPglucose → 3 H+ + 2 NADH + UDP-D-glucuronate  (cytosol)
   Genes: WP_011993219.1

56. Glutamine-fructose-6-phosphate transaminase, EC 2.6.1.16
   D-Fructose 6-phosphate + L-Glutamine → D-Glucosamine 6-phosphate + L-Glutamate  (cytosol)
   Genes: WP_011994007.1

57. Glutamate racemase, EC 5.1.1.3
   D-Glutamate ⇌ L-Glutamate  (cytosol)
   Genes: WP_011994320.1

58. Undecaprenyl-diphosphatase
   H2O + Undecaprenyl diphosphate → H+ + Phosphate + Undecaprenyl phosphate  (cytosol)
   Genes: WP_011993489.1

59. Undecaprenyl-diphosphatase (periplasm)
   H2O + Undecaprenyl diphosphate → H+ + Phosphate + Undecaprenyl phosphate  (extracellular space)
   Genes: WP_011993489.1

60. GDP-mannose phyrophosphatase, EC 3.6.1.21
   GDP-D-mannose + H2O → GMP + 2 H+ + D-Mannose 1-phosphate  (cytosol)

61. Mannose-1-phosphate guanylyltransferase (GDP), EC 2.7.7.22
   GDP + H+ + D-Mannose 1-phosphate → GDP-D-mannose + Phosphate  (cytosol)
   Genes: WP_011993740.1

Genes: WP_011993705.1, WP_011993935.1, WP_011994311.1, WP_011993716.1, WP_011994733.1, WP_011993779.1, WP_041256973.1, WP_011994007.1, WP_011994320.1, WP_011993740.1, WP_011994643.1, WP_011994854.1, WP_011994378.1, WP_041257044.1, WP_011993489.1, WP_011993219.1